IMP biosynthesis via de novo pathway in Legionella donaldsonii

Class: Purine metabolism. Proteins placed by automatic annotation (unreviewed entries).

Sub-pathway: IMP from 5-formamido-1-(5-phospho-D-ribosyl)imidazole-4-carboxamide
Step 1 of 1: IMP cyclohydrolase (EC 3.5.4.10); phosphoribosylaminoimidazolecarboxamide formyltransferase (EC 2.1.2.3). Genes: purH (NCTC13292_02451, A0A378J8W1)
  IMP + H2O = 5-formamido-1-(5-phospho-D-ribosyl)imidazole-4-carboxamide [RHEA:18445]
  (6R)-10-formyltetrahydrofolate + 5-amino-1-(5-phospho-beta-D-ribosyl)imidazole-4-carboxamide = 5-formamido-1-(5-phospho-D-ribosyl)imidazole-4-carboxamide + (6S)-5,6,7,8-tetrahydrofolate [RHEA:22192]

Sub-pathway: N(1)-(5-phospho-D-ribosyl)glycinamide from 5-phospho-alpha-D-ribose 1-diphosphate
Step 1 of 2: amidophosphoribosyltransferase (EC 2.4.2.14). Genes: purF (NCTC13292_00562, A0A378J082)
  5-phospho-beta-D-ribosylamine + L-glutamate + diphosphate = 5-phospho-alpha-D-ribose 1-diphosphate + L-glutamine + H2O [RHEA:14905]
Step 2 of 2: phosphoribosylamine--glycine ligase (EC 6.3.4.13). Genes: purD (NCTC13292_00561, A0A378J1W2)
  5-phospho-beta-D-ribosylamine + glycine + ATP = N(1)-(5-phospho-beta-D-ribosyl)glycinamide + ADP + phosphate + H(+) [RHEA:17453]

Sub-pathway: N(2)-formyl-N(1)-(5-phospho-D-ribosyl)glycinamide from N(1)-(5-phospho-D-ribosyl)glycinamide (10-formyl THF route)
Step 1 of 1: phosphoribosylglycinamide formyltransferase 1 (EC 2.1.2.2). Genes: purN (NCTC13292_00560, A0A378J0K4)
  N(1)-(5-phospho-beta-D-ribosyl)glycinamide + (6R)-10-formyltetrahydrofolate = N(2)-formyl-N(1)-(5-phospho-beta-D-ribosyl)glycinamide + (6S)-5,6,7,8-tetrahydrofolate + H(+) [RHEA:15053]

Sub-pathway: 5-amino-1-(5-phospho-D-ribosyl)imidazole from N(2)-formyl-N(1)-(5-phospho-D-ribosyl)glycinamide
Step 1 of 2: phosphoribosylformylglycinamidine synthase (EC 6.3.5.3). Genes: purL (NCTC13292_00566, A0A378IZL5)
  N(2)-formyl-N(1)-(5-phospho-beta-D-ribosyl)glycinamide + L-glutamine + ATP + H2O = 2-formamido-N(1)-(5-O-phospho-beta-D-ribosyl)acetamidine + L-glutamate + ADP + phosphate + H(+) [RHEA:17129]
Step 2 of 2: phosphoribosylformylglycinamidine cyclo-ligase (EC 6.3.3.1). Genes: purM (NCTC13292_00565, A0A378IZM4)
  2-formamido-N(1)-(5-O-phospho-beta-D-ribosyl)acetamidine + ATP = 5-amino-1-(5-phospho-beta-D-ribosyl)imidazole + ADP + phosphate + H(+) [RHEA:23032]

Sub-pathway: 5-amino-1-(5-phospho-D-ribosyl)imidazole-4-carboxylate from 5-amino-1-(5-phospho-D-ribosyl)imidazole (N5-CAIR route)
Step 2 of 2: 5-(carboxyamino)imidazole ribonucleotide mutase (EC 5.4.99.18). Genes: purE (NCTC13292_00557, A0A378J1S1)
  5-carboxyamino-1-(5-phospho-D-ribosyl)imidazole + H(+) = 5-amino-1-(5-phospho-D-ribosyl)imidazole-4-carboxylate [RHEA:13193]

Sub-pathway: 5-amino-1-(5-phospho-D-ribosyl)imidazole-4-carboxamide from 5-amino-1-(5-phospho-D-ribosyl)imidazole-4-carboxylate
Step 1 of 2: phosphoribosylaminoimidazolesuccinocarboxamide synthase (EC 6.3.2.6). Genes: purC (NCTC13292_00563, A0A378J1T6)
  5-amino-1-(5-phospho-D-ribosyl)imidazole-4-carboxylate + L-aspartate + ATP = (2S)-2-[5-amino-1-(5-phospho-beta-D-ribosyl)imidazole-4-carboxamido]succinate + ADP + phosphate + 2 H(+) [RHEA:22628]
Step 2 of 2: adenylosuccinate lyase (EC 4.3.2.2). Genes: purB (NCTC13292_02108, A0A378J6C8)
  (2S)-2-[5-amino-1-(5-phospho-beta-D-ribosyl)imidazole-4-carboxamido]succinate = 5-amino-1-(5-phospho-beta-D-ribosyl)imidazole-4-carboxamide + fumarate [RHEA:23920]
  N(6)-(1,2-dicarboxyethyl)-AMP = fumarate + AMP [RHEA:16853]
